Sphingolipid metabolism in Tigriopus californicus

Class: Lipid metabolism. Proteins placed by automatic annotation (unreviewed entries).

Member. Genes: TCAL_13985 (A0A553NX60), TCAL_04534 (A0A553PAW5), TCAL_08326 (A0A553PPU6)
  sphinganine + octadecanoyl-CoA = N-(octadecanoyl)-sphinganine + CoA + H(+) [RHEA:36547]
Member. Genes: TCAL_10005 (A0A553NZL4)
  N-(9Z-octadecenoyl)-sphing-4-enine + UDP-alpha-D-xylose = beta-D-xylosyl-(1<->1')-N-(9Z-octadecenoyl)-sphing-4-enine + UDP + H(+) [RHEA:70247]
  UDP-alpha-D-xylose + an N-acylsphing-4-enine = a beta-D-xylosyl-(1<->1')-N-acylsphing-4-enine + UDP + H(+) [RHEA:70243]
Other members. Genes: TCAL_06952 (A0A553PFW4)
